Cellular respiration > oxidative phosphorylation > alternative NAD(P)H dehydrogenase activities > type-II NAD(P)H dehydrogenase activities
Vanilla planifolia, MapMan bin assignment (PLAZA 5.0)

Identifier: 2.4.2.1
Parent bin: Cellular respiration > oxidative phosphorylation > alternative NAD(P)H dehydrogenase activities
Child terms with annotated genes: Cellular respiration > oxidative phosphorylation > alternative NAD(P)H dehydrogenase activities > type-II NAD(P)H dehydrogenase activities > NAD(P)H dehydrogenase (NDA) (1); Cellular respiration > oxidative phosphorylation > alternative NAD(P)H dehydrogenase activities > type-II NAD(P)H dehydrogenase activities > NAD(P)H dehydrogenase (NDB) (3); Cellular respiration > oxidative phosphorylation > alternative NAD(P)H dehydrogenase activities > type-II NAD(P)H dehydrogenase activities > NAD(P)H dehydrogenase (NDC) (1)

Cellular respiration > oxidative phosphorylation > alternative NAD(P)H dehydrogenase activities > type-II NAD(P)H dehydrogenase activities > NAD(P)H dehydrogenase (NDA) (1):
- HPP92_007583

Cellular respiration > oxidative phosphorylation > alternative NAD(P)H dehydrogenase activities > type-II NAD(P)H dehydrogenase activities > NAD(P)H dehydrogenase (NDB) (3):
HPP92_017631, HPP92_016554, HPP92_004168

Cellular respiration > oxidative phosphorylation > alternative NAD(P)H dehydrogenase activities > type-II NAD(P)H dehydrogenase activities > NAD(P)H dehydrogenase (NDC) (1):
- HPP92_013148
